Fructose and mannose metabolism - Bubalus kerabau (carabao)
KEGG pathway bke00051
Organism: Bubalus kerabau (carabao) (Eukaryotes > Animals > Mammals > Artiodactyla)
Genes are placed on KEGG's reference pathway by orthology. The organism may not use every step.
Only part of this genome's gene assignments is listed here.
Class: Metabolism > Carbohydrate metabolism

GDP-Man biosynthesis, Man => GDP-Man (module M01015, complete in this genome)
(1) D-Mannose => D-Mannose 6-phosphate. ATP + D-Mannose <=> ADP + D-Mannose 6-phosphate (R01326, EC 2.7.1.1). Catalysed by hexokinase: HKDC1 (129619637), HK1 (129619647), HK2 (129622821), HK3 (129642133).
(2) D-Mannose 6-phosphate <=> D-Mannose 1-phosphate (R01818, EC 5.4.2.8). Catalysed by phosphomannomutase: PMM1 (129641682).
(3) D-Mannose 1-phosphate => GDP-mannose. GTP + D-Mannose 1-phosphate <=> Diphosphate + GDP-mannose (R00885, EC 2.7.7.13). Catalysed by mannose-1-phosphate guanylyltransferase: GMPPB (129635390), GMPPA (129646796).

GDP-L-Fuc biosynthesis, GDP-Man => GDP-L-Fuc (module M01016, complete in this genome)
(1) GDP-mannose => GDP-4-dehydro-6-deoxy-D-mannose. GDP-mannose <=> GDP-4-dehydro-6-deoxy-D-mannose + H2O (R00888, EC 4.2.1.47). Catalysed by GDPmannose 4,6-dehydratase: GMDS (129645368).
(2) GDP-4-dehydro-6-deoxy-D-mannose => GDP-L-fucose. GDP-L-fucose + NADP+ <=> GDP-4-dehydro-6-deoxy-D-mannose + NADPH + H+ (R05692, EC 1.1.1.271). Catalysed by GDP-L-fucose synthase: GFUS (129626517).

Further reactions
D-Fructose => D-Fructose 6-phosphate. ATP + D-Fructose <=> ADP + D-Fructose 6-phosphate (R00760, EC 2.7.1.1). Catalysed by hexokinase: HKDC1, HK1, HK2, HK3.
D-Fructose 6-phosphate => D-Fructose 1,6-bisphosphate. ATP + D-Fructose 6-phosphate <=> ADP + D-Fructose 1,6-bisphosphate (R00756, EC 2.7.1.11). Catalysed by 6-phosphofructokinase 1: PFKP (129625619), PFKL (129644251), PFKM (129652906).
D-Fructose 1,6-bisphosphate => D-Fructose 6-phosphate. D-Fructose 1,6-bisphosphate + H2O <=> D-Fructose 6-phosphate + Orthophosphate (R00762, EC 3.1.3.11). Catalysed by fructose-1,6-bisphosphatase I: FBP2 (129650471), FBP1 (129651685).
D-Fructose 1,6-bisphosphate <=> D-Glyceraldehyde 3-phosphate. D-Fructose 1,6-bisphosphate <=> Glycerone phosphate + D-Glyceraldehyde 3-phosphate (R01068, EC 4.1.2.13). Catalysed by fructose-bisphosphate aldolase, class I: ALDOA (129637294), ALDOB (129650554), ALDOC (129651373).
D-Glyceraldehyde 3-phosphate <=> Glycerone phosphate (R01015, EC 5.3.1.1). Catalysed by triosephosphate isomerase (TIM): TPI1 (129644029).
beta-D-Fructose 2,6-bisphosphate => D-Fructose 6-phosphate. beta-D-Fructose 2,6-bisphosphate + H2O <=> D-Fructose 6-phosphate + Orthophosphate (R00763, EC 3.1.3.46). Catalysed by 6-phosphofructo-2-kinase / fructose-2,6-biphosphatase 3: PFKFB3 (129625337); fructose-2,6-bisphosphatase: TIGAR (129643732); 6-phosphofructo-2-kinase / fructose-2,6-biphosphatase 1: PFKFB1 (129639784); 6-phosphofructo-2-kinase / fructose-2,6-biphosphatase 2: PFKFB2 (129652799); 6-phosphofructo-2-kinase / fructose-2,6-biphosphatase 4: PFKFB4 (129635151).
D-Fructose => D-Fructose 1-phosphate. ATP + D-Fructose <=> ADP + D-Fructose 1-phosphate (R00866, EC 2.7.1.3). Catalysed by ketohexokinase: KHK (129623364).
D-Fructose 1-phosphate <=> Glycerone phosphate + D-Glyceraldehyde (R02568, EC 4.1.2.13). Catalysed by fructose-bisphosphate aldolase, class I: ALDOA, ALDOB, ALDOC.
D-Glyceraldehyde => D-Glyceraldehyde 3-phosphate. ATP + D-Glyceraldehyde <=> ADP + D-Glyceraldehyde 3-phosphate (R01059, EC 2.7.1.28). Catalysed by triose/dihydroxyacetone kinase / FAD-AMP lyase (cyclizing): TKFC (129652457).
beta-D-Fructose 2,6-bisphosphate => beta-D-Fructose 6-phosphate. beta-D-Fructose 2,6-bisphosphate + H2O <=> beta-D-Fructose 6-phosphate + Orthophosphate (R02731, EC 3.1.3.46). Catalysed by 6-phosphofructo-2-kinase / fructose-2,6-biphosphatase 3: PFKFB3; fructose-2,6-bisphosphatase: TIGAR.
D-Sorbitol <=> D-Fructose. D-Sorbitol + NAD+ <=> D-Fructose + NADH + H+ (R00875, EC 1.1.1.14). Catalysed by L-iditol 2-dehydrogenase: SORD (129621527).
D-Sorbitol <=> alpha-D-Glucose. D-Sorbitol + NADP+ <=> alpha-D-Glucose + NADPH + H+ (R01787, EC 1.1.1.21). Catalysed by aldehyde reductase: 129659523, AKR1B10 (129659524).
L-Fucose 1-phosphate <=> GDP-L-fucose. GTP + L-Fucose 1-phosphate <=> Diphosphate + GDP-L-fucose (R01951, EC 2.7.7.30). Catalysed by fucose-1-phosphate guanylyltransferase: FPGT (129655257).
L-Fuconate => 2-Dehydro-3-deoxy-L-fuconate. L-Fuconate <=> 2-Dehydro-3-deoxy-L-fuconate + H2O (R03688, EC 4.2.1.68). Catalysed by L-fuconate dehydratase: ENOSF1 (129635785).
alpha-L-Fucopyranose <=> beta-L-Fucopyranose (R10764, EC 5.1.3.29). Catalysed by L-fucose mutarotase: FUOM (129637050).

Modules complete in this genome
GDP-L-Fuc biosynthesis, GDP-Man => GDP-L-Fuc (M01016)
GDP-Man biosynthesis, Man => GDP-Man (M01015)
GDP-Man biosynthesis, Fru-6P => GDP-Man (M01000)
